Isopentenyl diphosphate biosynthesis via DXP pathway in Micromonospora matsumotoense

Class: Isoprenoid biosynthesis. Proteins placed by automatic annotation (unreviewed entries).

Sub-pathway: isopentenyl diphosphate from 1-deoxy-D-xylulose 5-phosphate
Step 1 of 6: 1-deoxy-D-xylulose-5-phosphate reductoisomerase (EC 1.1.1.267). Genes: dxr (GA0070216_106241, A0A1C4YIH1)
  2-C-methyl-D-erythritol 4-phosphate + NADP(+) = 1-deoxy-D-xylulose 5-phosphate + NADPH + H(+) [RHEA:13717]
Step 2 of 6: 2-C-methyl-D-erythritol 4-phosphate cytidylyltransferase (EC 2.7.7.60). Genes: ispD (GA0070216_107242, A0A1C4YWR3), ispD (GA0070216_109100, A0A1C4ZDK1)
  2-C-methyl-D-erythritol 4-phosphate + CTP + H(+) = 4-CDP-2-C-methyl-D-erythritol + diphosphate [RHEA:13429]
Step 3 of 6: 4-(cytidine 5'-diphospho)-2-C-methyl-D-erythritol kinase (EC 2.7.1.148). Genes: ispE (GA0070216_12282, A0A1C5AQP2)
  4-CDP-2-C-methyl-D-erythritol + ATP = 4-CDP-2-C-methyl-D-erythritol 2-phosphate + ADP + H(+) [RHEA:18437]
Step 4 of 6: 2-C-methyl-D-erythritol 2,4-cyclodiphosphate synthase (EC 4.6.1.12). Genes: ispF (GA0070216_10999, A0A1C4ZD84)
  4-CDP-2-C-methyl-D-erythritol 2-phosphate = 2-C-methyl-D-erythritol 2,4-cyclic diphosphate + CMP [RHEA:23864]
Step 5 of 6: (E)-4-hydroxy-3-methylbut-2-enyl-diphosphate synthase (flavodoxin) (EC 1.17.7.3). Genes: ispG (GA0070216_106243, A0A1C4YIE7)
  (2E)-4-hydroxy-3-methylbut-2-enyl diphosphate + oxidized [flavodoxin] + H2O + 2 H(+) = 2-C-methyl-D-erythritol 2,4-cyclic diphosphate + reduced [flavodoxin] [RHEA:43604]
Step 6 of 6: 4-hydroxy-3-methylbut-2-enyl diphosphate reductase (EC 1.17.7.4). Genes: ispH (GA0070216_11050, A0A1C4ZL90)
  isopentenyl diphosphate + 2 oxidized [2Fe-2S]-[ferredoxin] + H2O = (2E)-4-hydroxy-3-methylbut-2-enyl diphosphate + 2 reduced [2Fe-2S]-[ferredoxin] + 2 H(+) [RHEA:24488]
  dimethylallyl diphosphate + 2 oxidized [2Fe-2S]-[ferredoxin] + H2O = (2E)-4-hydroxy-3-methylbut-2-enyl diphosphate + 2 reduced [2Fe-2S]-[ferredoxin] + 2 H(+) [RHEA:24825]
